One subsystem of Gut microbiome atlas model msp_1105, a genome-scale metabolic model of unclassified Oscillospiraceae (metagenomic species pangenome msp_1105): 4 reactions.
The model file names no subsystems; reactions are grouped by the subsystem or pathway that their identifiers have in BiGG, VMH, KEGG or MetaCyc, so a group may be only a fragment of its pathway.

1. L-Glutamate racemase, EC 5.1.1.3
   L-Glutamate ⇌ D-Glutamate  (cytosol)

2. UDP-N-acetylmuramoyl-L-alanine:D-glutamate ligase(ADP-forming), EC 6.3.2.9
   ATP + D-Glutamate + UDP-N-acetylmuramoyl-L-alanine → ADP + Phosphate + H+ + UDP-N-acetylmuramoyl-L-alanyl-D-glutamate  (cytosol)

3. D-Glutamine amidohydrolase, EC 3.5.1.2, 3.5.1.35, 3.5.1.38
   H2O + D-Glutamine → NH3 + D-Glutamate  (cytosol)

4. UDP-N-acetylmuramate:L-alanine ligase (ADP-forming), EC 6.3.2.8
   ATP + L-Alanine + UDP-MurNAc → ADP + Phosphate + H+ + UDP-N-acetylmuramoyl-L-alanine  (cytosol)

Subsystem: D-Glutamine and D-glutamate metabolism